sphingolipid biosynthesis (plants)

Organism: Zea mays CML322
Source: MaizeGDB_E2P2_CML322 E2P2 pathway table (computationally predicted pathway/genome database)

Identifier: PWY-5129
Synonyms: ceramide biosynthesis (plants)
Pathway class: Sphingolipid Biosynthesis
Evidence in the reference record: computational

Summary (from the reference record of this pathway):
General Background Sphingolipids are ubiquitous components of eukaryotic cells. They are composed of a long-chain base (amino alcohol), an amide linked fatty acyl chain, and a polar head. The predominant long-chain bases in plants are C18 amino alcohols, with sphinganine, 4-hydroxysphinganine, and 4-hydroxy-8-sphingenine being the prevalent long-chain bases. Whilst, the prevalent long-chain bases of many mammalian sphingolipids, sphingosine (4-sphingenine), is found only in trace amounts in plants. The predominant fatty acyl chains in plants are alpha-hydroxy fatty acids, with saturated C22 to C26 hydroxy fatty acyl chains, especially 2-hydroxylignoceric acid, are the most common ones. Ceramide (without a polar head group), glucosylceramide, and derivatives of inositolphosphorylceramide are the predominant plant sphingolipids. Sphingomyelin, which has phosphocholine as the polar head group and is the major phosphosphingolipid in animals, has not been detected in plants. On the other hand, yeast contains exclusively inositolphosphorylceramides. Species- and tissue-specific diversity of the long-chain base and fatty acyl chain exists in plant glucosylceramides. In general, seed glucosylceramides are enriched with dihydroxy long-chain bases and C16 to C20 saturated hydroxy fatty acids. In contrast, leaves are enriched with trihydroxy long-chain bases and very long-chain (C20 to C26) saturated and monoenoic hydroxy fatty acids. Monoenoic hydroxyl fatty acids are predominantly found in glucosylceramides from cold hardy crops and Arabidopsis. It is estimated that sphingolipids account for up to 10% of total lipids in plants. Glucosylceramide is the major sphingolipid. It is a significant lipid component of the plant cell plasma and tonoplast. While our knowledge of sphingolipid functions are mainly learned from studies in mammals and yeast, plant sphingolipids are thought to serve as membrane structural components and signal molecules. About This Pathway Two mechanisms were shown for ceramide formation via condensation of a fatty acyl group with the amino group of a long chain base. One utilizes acyl-CoAs and is catalyzed by sphinganine N-acyltransferase, the other uses free fatty acids by ceramide synthase. The sphinganine N-acyltransferase route is most likely the major route in plants. The relative activity of sphinganine N-acyltransferase using acyl-CoA of varying chain length from 16 to 24 carbons parallel the distribution of fatty acyl chains in glucosylceramides from different plant sources. It suggests that sphinganine N-acyltransferase plays a key role in determining the respective acyl chain composition of naturally occurring plant glucosylceramides. Although hydroxylation of the long chain base can occur with free sphinganine, hydroxylation and desaturation of long chain bases, as well as alpha-hydroxylation of fatty acyl chains, occur primarily after the formation of ceramides.

Reaction steps:
1. H+ + L-serine + palmitoyl-CoA => CO2 + 3-dehydrosphinganine + coenzyme A (EC 2.3.1.50; SERINE-C-PALMITOYLTRANSFERASE-RXN)
   enzyme: serine C-palmitoyltransferase, encoded by Zm00025ab011590, Zm00025ab014360, Zm00025ab087390, Zm00025ab090090, Zm00025ab110440, Zm00025ab116490, Zm00025ab139130, Zm00025ab172200, Zm00025ab173780, Zm00025ab173840, Zm00025ab175060, Zm00025ab175070, Zm00025ab176500, Zm00025ab176510, Zm00025ab184730, Zm00025ab227370, Zm00025ab278160, Zm00025ab291310, Zm00025ab330670, Zm00025ab364330, Zm00025ab377600, Zm00025ab408320, Zm00025ab413960, Zm00025ab439290, Zm00025ab444470, Zm00025ab444480
2. 3-dehydrosphinganine + NADPH + H+ => sphinganine + NADP+ (EC 1.1.1.102; 3-DEHYDROSPHINGANINE-REDUCTASE-RXN)
   enzyme: 3-dehydrosphinganine reductase, encoded by Zm00025ab195590
3. sphinganine + an acyl-CoA => a dihydroceramide + coenzyme A + H+ (EC 2.3.1.24; RXN-7792)
   no enzyme is linked to this step in the database
4. a dihydroceramide + a sterol 3-glucoside => a β-D-glucosyl-N-acylsphinganine + a sterol (EC 2.4.1; RXN-7801)
   no enzyme is linked to this step in the database
5. UDP-α-D-glucose + a dihydroceramide => a β-D-glucosyl-N-acylsphinganine + UDP + H+ (EC 2.4.1.80; RXN-7793)
   enzyme: ceramide glucosyltransferase, encoded by Zm00025ab379080
   follows step 3
6. a β-D-glucosyl-N-acylsphinganine + dioxygen + 2 ferrocytochrome b5 + 2 H+ => a β-D-glucosyl-N-acylsphingosine + 2 ferricytochrome b5 + 2 H2O (EC 1.14.19.17; RXN-11341)
   enzyme: sphingolipid 4-desaturase, encoded by Zm00025ab077660, Zm00025ab181480
   follows step 4
7. a dihydroceramide + dioxygen + 2 ferrocytochrome b5 + 2 H+ => a (C18)-phytoceramide + H2O + 2 ferricytochrome b5 (EC 1.14.18.5; RXN-14250)
   no enzyme is linked to this step in the database
   follows step 3
8. a (C18)-phytoceramide + dioxygen + 2 ferrocytochrome b5 + 2 H+ => an (8E)-4-hydroxysphing-8-enine ceramide + 2 ferricytochrome b5 + 2 H2O (EC 1.14.19.29; RXN-7798)
   enzyme: sphingolipid 8-(E/Z)-desaturase, encoded by Zm00025ab101430, Zm00025ab321810
9. a dihydroceramide + ATP => a dihydroceramide 1-phosphate + ADP + H+ (EC 2.7.1.138; RXN-7799)
   enzyme: ceramide kinase, encoded by Zm00025ab193540
   follows step 3
10. a dihydroceramide + dioxygen + 2 ferrocytochrome b5 + 2 H+ => a (2'R)-2'-hydroxydihydroceramide + 2 ferricytochrome b5 + H2O (EC 1.14.18.7; RXN-7796)
   enzyme: dihydroceramide fatty acyl 2-hydroxylase, encoded by Zm00025ab034210, Zm00025ab061320
   follows step 3
11. a 1-phosphatidyl-1D-myo-inositol + a dihydroceramide => an inositol phosphodihydroceramide + a 1,2-diacyl-sn-glycerol (EC 2.7.1; RXN-7795)
   no enzyme is linked to this step in the database
   follows step 3
12. sphinganine + ATP => H+ + sphinganine 1-phosphate + ADP (EC 2.7.1.91; SPHINGANINE-KINASE-RXN)
   enzyme: sphingosine kinase, encoded by Zm00025ab045270, Zm00025ab110610, Zm00025ab178900, Zm00025ab336540, Zm00025ab444650
   follows step 2
13. sphinganine + dioxygen + 2 ferrocytochrome b5 + 2 H+ => phytosphingosine + H2O + 2 ferricytochrome b5 (EC 1.14.18.5; RXN3O-1380)
   enzyme: sphingolipid C4-monooxygenase, encoded by Zm00025ab113430, Zm00025ab163670, Zm00025ab176060, Zm00025ab202090, Zm00025ab209630, Zm00025ab265160, Zm00025ab290670, Zm00025ab303320, Zm00025ab303330, Zm00025ab373390, Zm00025ab386190
   follows step 2

Genes (51): Zm00025ab011590, Zm00025ab014360, Zm00025ab087390, Zm00025ab090090, Zm00025ab110440, Zm00025ab116490, Zm00025ab139130, Zm00025ab172200, Zm00025ab173780, Zm00025ab173840, Zm00025ab175060, Zm00025ab175070, Zm00025ab176500, Zm00025ab176510, Zm00025ab184730, Zm00025ab227370, Zm00025ab278160, Zm00025ab291310, Zm00025ab330670, Zm00025ab364330, Zm00025ab377600, Zm00025ab408320, Zm00025ab413960, Zm00025ab439290, Zm00025ab444470, Zm00025ab444480, Zm00025ab195590, Zm00025ab379080, Zm00025ab077660, Zm00025ab181480, Zm00025ab101430, Zm00025ab321810, Zm00025ab193540, Zm00025ab034210, Zm00025ab061320, Zm00025ab045270, Zm00025ab110610, Zm00025ab178900, Zm00025ab336540, Zm00025ab444650, Zm00025ab113430, Zm00025ab163670, Zm00025ab176060, Zm00025ab202090, Zm00025ab209630, Zm00025ab265160, Zm00025ab290670, Zm00025ab303320, Zm00025ab303330, Zm00025ab373390, Zm00025ab386190
